XMP biosynthesis via de novo pathway in Drosophila sechellia

Class: Purine metabolism. Proteins placed by automatic annotation (unreviewed entries).

Sub-pathway: XMP from IMP
Step 1 of 1: IMP dehydrogenase (EC 1.1.1.205). Genes: Dsec\GM11429 (Dsec_GM11429, B4IDT3)
  IMP + NAD(+) + H2O = XMP + NADH + H(+) [RHEA:11708]
